# Nitrogen metabolism - Bacillus vallismortis
KEGG pathway bvm00910
Organism: Bacillus vallismortis (Prokaryotes > Bacteria > Bacilli > Bacillus)
The steps and any description are KEGG's general ones. This genome's genes are matched to them by orthology.
Class: Metabolism > Energy metabolism

Assimilatory nitrate reduction, nitrate => ammonia (module M00531, complete in this genome):
(1) Nitrate <=> Nitrite. Nitrite + Acceptor + H2O <=> Nitrate + Reduced acceptor (R00798, EC 1.7.99.-). Catalysed by nitrate reductase / nitrite oxidoreductase, alpha subunit: B9C48_17650; nitrate reductase / nitrite oxidoreductase, beta subunit: B9C48_17645; assimilatory nitrate reductase catalytic subunit: B9C48_01785; nitrate reductase gamma subunit: B9C48_17635.
(2) Nitrite => Ammonia. Ammonia + 3 NAD+ + 2 H2O <=> Nitrite + 3 NADH + 3 H+ (R00787, EC 1.7.1.4). Catalysed by nitrite reductase [NAD(P)H] small subunit: B9C48_01775; nitrite reductase [NAD(P)H] large subunit: B9C48_01780, B9C48_01790. Alternatively: Ammonia + 3 NADP+ + 2 H2O <=> Nitrite + 3 NADPH + 3 H+ (R00789, EC 1.7.1.4). Catalysed by nitrite reductase [NAD(P)H] small subunit: B9C48_01775; nitrite reductase [NAD(P)H] large subunit: B9C48_01780, B9C48_01790.

Further reactions:
* Nitrate => Nitrite. Nitrate + Hydroquinone <=> Nitrite + Quinone + H2O (R09497, EC 1.7.5.1). Catalysed by nitrate reductase / nitrite oxidoreductase, alpha subunit: B9C48_17650; nitrate reductase / nitrite oxidoreductase, beta subunit: B9C48_17645; nitrate reductase gamma subunit: B9C48_17635.
* Ammonia => L-Glutamine. ATP + L-Glutamate + Ammonia <=> ADP + Orthophosphate + L-Glutamine (R00253, EC 6.3.1.2). Catalysed by glutamine synthetase: B9C48_08830.
* L-Glutamate <=> Ammonia. L-Glutamate + NAD+ + H2O <=> 2-Oxoglutarate + Ammonia + NADH + H+ (R00243, EC 1.4.1.2). Catalysed by glutamate dehydrogenase: B9C48_10730, B9C48_17905.
* L-Glutamate <=> Ammonia. L-Glutamate + NADP+ + H2O <=> 2-Oxoglutarate + Ammonia + NADPH + H+ (R00248, EC 1.4.1.13). Catalysed by glutamate synthase (NADPH) large chain: B9C48_09505; glutamate synthase (NADPH) small chain: B9C48_09500.
* L-Glutamine => L-Glutamate. 2 L-Glutamate + NADP+ <=> L-Glutamine + 2-Oxoglutarate + NADPH + H+ (R00114, EC 1.4.1.13). Catalysed by glutamate synthase (NADPH) large chain: B9C48_09505; glutamate synthase (NADPH) small chain: B9C48_09500.
* CO2 => HCO3-. HCO3- + H+ <=> CO2 + H2O (R10092, EC 4.2.1.1). Catalysed by carbonic anhydrase: B9C48_14150, B9C48_16370; carbonic anhydrase: B9C48_14065.
* 2-Nitropropane => Nitrite. Ethylnitronate + Oxygen + Reduced FMN <=> Acetaldehyde + Nitrite + FMN + H2O (R00025, EC 1.13.12.16). Catalysed by nitronate monooxygenase: B9C48_14465.

Other genes on the map:
* B9C48_01795: NarK family nitrate/nitrite MFS transporter [K02575]
* B9C48_17670: MFS transporter [K02575]

Modules complete in this genome:
* Assimilatory nitrate reduction, nitrate => ammonia (M00531)
